One subsystem of EMBL GEMs Beutenbergia cavernae DSM 12333, a genome-scale metabolic model of Beutenbergia cavernae DSM 12333: 54 reactions and 15 genes.
The model file names no subsystems; reactions are grouped by the subsystem or pathway that their identifiers have in BiGG, VMH, KEGG or MetaCyc, so a group may be only a fragment of its pathway.

reaction | equation | compartment | EC | gene rule | PMID
2-acyl-glycerophospho-ethanolamine acyltransferase (n-C12:0) | 2-Acyl-sn-glycero-3-phosphoethanolamine (n-C12:0) + ATP + Dodecanoate (n-C12:0) => AMP + Phosphatidylethanolamine (didodecanoyl, n-C12:0) + Diphosphate | cytosol | - | - | -
2-acyl-glycerophospho-ethanolamine acyltransferase (n-C14:0) | 2-Acyl-sn-glycero-3-phosphoethanolamine (n-C14:0) + ATP + Tetradecanoate (n-C14:0) => AMP + Phosphatidylethanolamine (ditetradecanoyl, n-C14:0) + Diphosphate | cytosol | - | - | -
2-acyl-glycerophospho-ethanolamine acyltransferase (n-C14:1) | 2-Acyl-sn-glycero-3-phosphoethanolamine (n-C14:1) + ATP + Tetradecenoate (n-C14:1) => AMP + Phosphatidylethanolamine (ditetradec-7-enoyl, n-C14:1) + Diphosphate | cytosol | - | - | -
2-acyl-glycerophospho-ethanolamine acyltransferase (n-C16:0) | 2-Acyl-sn-glycero-3-phosphoethanolamine (n-C16:0) + ATP + Hexadecanoate (n-C16:0) => AMP + Phosphatidylethanolamine (dihexadecanoyl, n-C16:0) + Diphosphate | cytosol | 2.3.1.40 | - | -
2-acyl-glycerophospho-ethanolamine acyltransferase (n-C16:1) | 2-Acyl-sn-glycero-3-phosphoethanolamine (n-C16:1) + ATP + Hexadecenoate (n-C16:1) => AMP + Phosphatidylethanolamine (dihexadec-9enoyl, n-C16:1) + Diphosphate | cytosol | - | - | -
2-acyl-glycerophospho-ethanolamine acyltransferase (n-C18:0) | 2-Acyl-sn-glycero-3-phosphoethanolamine (n-C18:0) + ATP + Octadecanoate (n-C18:0) => AMP + Phosphatidylethanolamine (dioctadecanoyl, n-C18:0) + Diphosphate | cytosol | 2.3.1.40 | - | -
2-acyl-glycerophospho-ethanolamine acyltransferase (n-C18:1) | 2-Acyl-sn-glycero-3-phosphoethanolamine (n-C18:1) + ATP + Octadecenoate (n-C18:1) => AMP + Phosphatidylethanolamine (dioctadec-11-enoyl, n-C18:1) + Diphosphate | cytosol | - | - | -
2-acyl-glycerophospho-glycerol acyltransferase (n-C12:0) | 2-Acyl-sn-glycero-3-phosphoglycerol (n-C12:0) + ATP + Dodecanoate (n-C12:0) => AMP + Phosphatidylglycerol (didodecanoyl, n-C12:0) + Diphosphate | cytosol | - | - | -
2-acyl-glycerophospho-glycerol acyltransferase (n-C14:0) | 2-Acyl-sn-glycero-3-phosphoglycerol (n-C14:0) + ATP + Tetradecanoate (n-C14:0) => AMP + Phosphatidylglycerol (ditetradecanoyl, n-C14:0) + Diphosphate | cytosol | - | - | -
2-acyl-glycerophospho-glycerol acyltransferase (n-C14:1) | 2-Acyl-sn-glycero-3-phosphoglycerol (n-C14:1) + ATP + Tetradecenoate (n-C14:1) => AMP + Phosphatidylglycerol (ditetradec-7-enoyl, n-C14:1) + Diphosphate | cytosol | - | - | -
2-acyl-glycerophospho-glycerol acyltransferase (n-C16:0) | 2-Acyl-sn-glycero-3-phosphoglycerol (n-C16:0) + ATP + Hexadecanoate (n-C16:0) => AMP + Phosphatidylglycerol (dihexadecanoyl, n-C16:0) + Diphosphate | cytosol | - | - | -
2-acyl-glycerophospho-glycerol acyltransferase (n-C18:0) | 2-Acyl-sn-glycero-3-phosphoglycerol (n-C18:0) + ATP + Octadecanoate (n-C18:0) => AMP + Phosphatidylglycerol (dioctadecanoyl, n-C18:0) + Diphosphate | cytosol | - | - | -
Aldose reductase (acetol) | Acetol + H+ + Nicotinamide adenine dinucleotide - reduced => (R)-Propane-1,2-diol + Nicotinamide adenine dinucleotide | cytosol | - | - | -
Diacylglycerol kinase (n-C12:0) | 1,2-Diacyl-sn-glycerol (didodecanoyl, n-C12:0) + ATP => ADP + H+ + 1,2-didodecanoyl-sn-glycerol 3-phosphate | cytosol | - | WP_015882963.1 | -
CDP-diacylglycerol synthetase (n-C12:0) | CTP + H+ + 1,2-didodecanoyl-sn-glycerol 3-phosphate => CDP-1,2-didodecanoylglycerol + Diphosphate | cytosol | 2.7.7.41 | - | -
Phosphatidylglycerol synthase (n-C12:0) | CDP-1,2-didodecanoylglycerol + Glycerol 3-phosphate => CMP + H+ + Phosphatidylglycerophosphate (didodecanoyl, n-C12:0) | cytosol | 2.7.8.5 | WP_015882787.1 | -
Phosphatidylglycerol phosphate phosphatase (n-C14:0) | H2O + Phosphatidylglycerophosphate (didodecanoyl, n-C12:0) => Phosphatidylglycerol (didodecanoyl, n-C12:0) + Phosphate | cytosol | 3.1.3.27 | - | -
Diacylglycerol kinase (n-C14:0) | 1,2-Diacyl-sn-glycerol (ditetradecanoyl, n-C14:0) + ATP => ADP + H+ + 1,2-ditetradecanoyl-sn-glycerol 3-phosphate | cytosol | - | WP_015882963.1 | -
Diacylglycerol kinase (n-C14:1) | 1,2-Diacyl-sn-glycerol (ditetradec-7-enoyl, n-C14:1) + ATP => ADP + H+ + 1,2-ditetradec-7-enoyl-sn-glycerol 3-phosphate | cytosol | - | WP_015882963.1 | -
Diacylglycerol kinase (n-C16:0) | 1,2-Diacyl-sn-glycerol (dihexadecanoyl, n-C16:0) + ATP => ADP + H+ + 1,2-dihexadecanoyl-sn-glycerol 3-phosphate | cytosol | 2.7.1.107 | WP_015882963.1 | -
CDP-diacylglycerol synthetase (n-C16:0) | CTP + H+ + 1,2-dihexadecanoyl-sn-glycerol 3-phosphate => CDP-1,2-dihexadecanoylglycerol + Diphosphate | cytosol | 2.7.7.41 | WP_050761849.1 | -
Phosphatidylglycerol synthase (n-C16:0) | CDP-1,2-dihexadecanoylglycerol + Glycerol 3-phosphate => CMP + H+ + Phosphatidylglycerophosphate (dihexadecanoyl, n-C16:0) | cytosol | 2.7.8.5 | WP_015882599.1 or WP_015882787.1 or WP_015882947.1 | -
Diacylglycerol kinase (n-C18:0) | 1,2-Diacyl-sn-glycerol (dioctadecanoyl, n-C18:0) + ATP => ADP + H+ + 1,2-dioctadecanoyl-sn-glycerol 3-phosphate | cytosol | - | WP_015882963.1 | -
Glycerophosphodiester phosphodiesterase (Glycerophosphocholine) | Sn-Glycero-3-phosphocholine + H2O => Choline + Glycerol 3-phosphate + H+ | cytosol | 3.1.4.46 | WP_012725934.1 or WP_015881717.1 or WP_015882132.1 or WP_015883327.1 | -
Glycerol-3-phosphate acyltransferase (C16:0) | Glycerol 3-phosphate + Palmitoyl-ACP (n-C16:0ACP) => 1-hexadecanoyl-sn-glycerol 3-phosphate + Acyl carrier protein | cytosol | 2.3.1.15 | - | -
1-hexadecanoyl-sn-glycerol 3-phosphate O-acyltransferase (n-C16:0) | 1-hexadecanoyl-sn-glycerol 3-phosphate + Palmitoyl-ACP (n-C16:0ACP) => Acyl carrier protein + 1,2-dihexadecanoyl-sn-glycerol 3-phosphate | cytosol | 2.3.1.51 | WP_015882400.1 | -
Glycerol-3-phosphate dehydrogenase (NAD) | Glycerol 3-phosphate + Nicotinamide adenine dinucleotide <=> Dihydroxyacetone phosphate + H+ + Nicotinamide adenine dinucleotide - reduced | cytosol | 1.1.1.94 | WP_015881687.1 or WP_015882086.1 or WP_015883769.1 | -
Glycerophosphodiester phosphodiesterase (Glycerophosphoethanolamine) | Sn-Glycero-3-phosphoethanolamine + H2O => Ethanolamine + Glycerol 3-phosphate + H+ | cytosol | 3.1.4.46 | WP_012725724.1 or WP_012725934.1 or WP_015881717.1 or WP_015882132.1 or WP_015883138.1 or WP_015883327.1 | -
Glycerophosphodiester phosphodiesterase (Glycerophosphoserine) | Glycerophosphoserine + H2O => Glycerol 3-phosphate + H+ + L-Serine | cytosol | 3.1.4.46 | WP_012725934.1 or WP_015882132.1 or WP_015883327.1 | -
Glycerophosphodiester phosphodiesterase (Glycerophosphoglycerol) | Glycerophosphoglycerol + H2O => Glycerol + Glycerol 3-phosphate + H+ | cytosol | 3.1.4.46 | WP_012725934.1 or WP_015881717.1 or WP_015882132.1 or WP_015883327.1 | -
Glycerophosphodiester phosphodiesterase (Glycerophosphoinositol) | Sn-Glycero-3-phospho-1-inositol + H2O => Glycerol 3-phosphate + H+ + Myo-Inositol | cytosol | 3.1.4.44 | WP_012725934.1 or WP_015882132.1 or WP_015883327.1 | -
Glycerophosphodiester phosphodiesterase (Glycerophosphoinositol) | Sn-Glycero-3-phospho-1-inositol + H2O => Glycerol 3-phosphate + H+ + Myo-Inositol | periplasm | 3.1.4.44 | - | -
Phosphatidate phosphatase (periplasmic, n-C14:0) | H2O + 1,2-ditetradecanoyl-sn-glycerol 3-phosphate => 1,2-Diacyl-sn-glycerol (ditetradecanoyl, n-C14:0) + Phosphate | periplasm | - | - | -
Phosphatidate phosphatase (periplasmic, n-C14:1) | H2O + 1,2-ditetradec-7-enoyl-sn-glycerol 3-phosphate => 1,2-Diacyl-sn-glycerol (ditetradec-7-enoyl, n-C14:1) + Phosphate | periplasm | - | - | -
Phosphatidate phosphatase (periplasmic, n-C16:0) | H2O + 1,2-dihexadecanoyl-sn-glycerol 3-phosphate => 1,2-Diacyl-sn-glycerol (dihexadecanoyl, n-C16:0) + Phosphate | periplasm | 3.1.3.4 | - | -
Phosphatidate phosphatase (periplasmic, n-C18:0) | H2O + 1,2-dioctadecanoyl-sn-glycerol 3-phosphate => 1,2-Diacyl-sn-glycerol (dioctadecanoyl, n-C18:0) + Phosphate | periplasm | - | - | -
Phosphatidylglycerol phosphate phosphatase (periplasm, n-C16:0) | H2O + Phosphatidylglycerophosphate (dihexadecanoyl, n-C16:0) => Phosphatidylglycerol (dihexadecanoyl, n-C16:0) + Phosphate | periplasm | 3.1.3.27 | - | -
Phospholipase A1 (phosphatidylglycerol, n-C16:0) (periplasm) | H2O + Phosphatidylglycerol (dihexadecanoyl, n-C16:0) => 2-Acyl-sn-glycero-3-phosphoglycerol (n-C16:0) + H+ + Hexadecanoate (n-C16:0) | periplasm | - | - | -
Phospholipase A2 (phosphatidylglycerol, n-C16:0) (periplasm) | H2O + Phosphatidylglycerol (dihexadecanoyl, n-C16:0) => 1-Acyl-sn-glycero-3-phosphoglycerol (n-C16:0) + H+ + Hexadecanoate (n-C16:0) | periplasm | - | - | -
Lysophospholipase L1 (2-acylglycerophosphoglycerol, n-C16:0) (periplasm) | 1-Acyl-sn-glycero-3-phosphoglycerol (n-C16:0) + H2O => Glycerophosphoglycerol + H+ + Hexadecanoate (n-C16:0) | periplasm | - | - | -
Phospholipase A1 (phosphatidylethanolamine, n-C12:0) (periplasm) | H2O + Phosphatidylethanolamine (didodecanoyl, n-C12:0) => 2-Acyl-sn-glycero-3-phosphoethanolamine (n-C12:0) + Dodecanoate (n-C12:0) + H+ | periplasm | - | - | -
Phospholipase A1 (phosphatidylethanolamine, n-C14:0) (periplasm) | H2O + Phosphatidylethanolamine (ditetradecanoyl, n-C14:0) => 2-Acyl-sn-glycero-3-phosphoethanolamine (n-C14:0) + H+ + Tetradecanoate (n-C14:0) | periplasm | - | - | -
Phospholipase A1 (phosphatidylethanolamine, n-C14:1) (periplasm) | H2O + Phosphatidylethanolamine (ditetradec-7-enoyl, n-C14:1) => 2-Acyl-sn-glycero-3-phosphoethanolamine (n-C14:1) + H+ + Tetradecenoate (n-C14:1) | periplasm | - | - | -
Phospholipase A1 (phosphatidylethanolamine, n-C16:0) (periplasm) | H2O + Phosphatidylethanolamine (dihexadecanoyl, n-C16:0) => 2-Acyl-sn-glycero-3-phosphoethanolamine (n-C16:0) + H+ + Hexadecanoate (n-C16:0) | periplasm | 3.1.1.32 | - | -
Phospholipase A1 (phosphatidylethanolamine, n-C16:1) (periplasm) | H2O + Phosphatidylethanolamine (dihexadec-9enoyl, n-C16:1) => 2-Acyl-sn-glycero-3-phosphoethanolamine (n-C16:1) + H+ + Hexadecenoate (n-C16:1) | periplasm | - | - | -
Phospholipase A1 (phosphatidylethanolamine, n-C18:0) (periplasm) | H2O + Phosphatidylethanolamine (dioctadecanoyl, n-C18:0) => 2-Acyl-sn-glycero-3-phosphoethanolamine (n-C18:0) + H+ + Octadecanoate (n-C18:0) | periplasm | 3.1.1.32 | - | -
Phospholipase A1 (phosphatidylethanolamine, n-C18:1) (periplasm) | H2O + Phosphatidylethanolamine (dioctadec-11-enoyl, n-C18:1) => 2-Acyl-sn-glycero-3-phosphoethanolamine (n-C18:1) + H+ + Octadecenoate (n-C18:1) | periplasm | - | - | -
Phospholipase A1 (phosphatidylglycerol, n-C14:0) (periplasm) | H2O + Phosphatidylglycerol (ditetradecanoyl, n-C14:0) => 2-Acyl-sn-glycero-3-phosphoglycerol (n-C14:0) + H+ + Tetradecanoate (n-C14:0) | periplasm | - | - | -
Phospholipase A1 (phosphatidylglycerol, n-C14:1) (periplasm) | H2O + Phosphatidylglycerol (ditetradec-7-enoyl, n-C14:1) => 2-Acyl-sn-glycero-3-phosphoglycerol (n-C14:1) + H+ + Tetradecenoate (n-C14:1) | periplasm | - | - | -
Phospholipase A1 (phosphatidylglycerol, n-C18:0) (periplasm) | H2O + Phosphatidylglycerol (dioctadecanoyl, n-C18:0) => 2-Acyl-sn-glycero-3-phosphoglycerol (n-C18:0) + H+ + Octadecanoate (n-C18:0) | periplasm | - | - | -
Cardiolipin hydrolase (periplasm, n-C12:0) | Cardiolipin (tetradodecanoyl, n-C12:0) + H2O => H+ + 1,2-didodecanoyl-sn-glycerol 3-phosphate + Phosphatidylglycerol (didodecanoyl, n-C12:0) | periplasm | - | - | -
Phosphatidate phosphatase (periplasmic, n-C12:0) | H2O + 1,2-didodecanoyl-sn-glycerol 3-phosphate => 1,2-Diacyl-sn-glycerol (didodecanoyl, n-C12:0) + Phosphate | periplasm | - | - | -
Cardiolipin synthase (periplasmic, n-C12:0) | 2 Phosphatidylglycerol (didodecanoyl, n-C12:0) <=> Cardiolipin (tetradodecanoyl, n-C12:0) + Glycerol | periplasm | - | - | -
Phospholipase A1 (phosphatidylglycerol, n-C12:0) (periplasm) | H2O + Phosphatidylglycerol (didodecanoyl, n-C12:0) => 2-Acyl-sn-glycero-3-phosphoglycerol (n-C12:0) + Dodecanoate (n-C12:0) + H+ | periplasm | - | - | -

Genes: WP_015882400.1, WP_015882963.1, WP_050761849.1, WP_015881687.1, WP_015882086.1, WP_015883769.1, WP_012725934.1, WP_015881717.1, WP_015882132.1, WP_015883327.1, WP_012725724.1, WP_015883138.1, WP_015882787.1, WP_015882599.1, WP_015882947.1

Subsystem: Glycerophospholipid metabolism